Organism: Rheinheimera tangshanensis. Proteins placed by automatic annotation (unreviewed entries).

Sub-pathway: pyridoxine 5'-phosphate from D-erythrose 4-phosphate
Step 1 of 5: erythrose-4-phosphate dehydrogenase (EC 1.2.1.72). Genes: epd (FU839_06675, A0A5C8M1P0)
  D-erythrose 4-phosphate + NAD(+) + H2O = 4-phospho-D-erythronate + NADH + 2 H(+) [RHEA:12056]
Step 2 of 5: 4-phosphoerythronate dehydrogenase (EC 1.1.1.290). Genes: pdxB (FU839_07880, A0A5C8M1F4)
  4-phospho-D-erythronate + NAD(+) = (R)-3-hydroxy-2-oxo-4-phosphooxybutanoate + NADH + H(+) [RHEA:18829]
Step 3 of 5: phosphoserine transaminase (EC 2.6.1.52). Genes: serC (FU839_17785, A0A5C8LMI8)
  O-phospho-L-serine + 2-oxoglutarate = 3-phosphooxypyruvate + L-glutamate [RHEA:14329]
  4-(phosphooxy)-L-threonine + 2-oxoglutarate = (R)-3-hydroxy-2-oxo-4-phosphooxybutanoate + L-glutamate [RHEA:16573]
Step 4 of 5: 4-hydroxythreonine-4-phosphate dehydrogenase (EC 1.1.1.262). Genes: pdxA (FU839_05880, A0A5C8M1Y3)
  4-(phosphooxy)-L-threonine + NAD(+) = 3-amino-2-oxopropyl phosphate + CO2 + NADH [RHEA:32275]
Step 5 of 5: pyridoxine 5'-phosphate synthase (EC 2.6.99.2). Genes: pdxJ (FU839_14895, A0A5C8LUC6)
  3-amino-2-oxopropyl phosphate + 1-deoxy-D-xylulose 5-phosphate = pyridoxine 5'-phosphate + phosphate + 2 H2O + H(+) [RHEA:15265]

Pathway: pyridoxine 5'-phosphate biosynthesis (cofactor biosynthesis) in Rheinheimera tangshanensis.
